3-deoxy-D-manno-octulosonate biosynthesis in Sutterella megalosphaeroides

Class: Carbohydrate biosynthesis. Proteins placed by automatic annotation (unreviewed entries).

Sub-pathway: 3-deoxy-D-manno-octulosonate from D-ribulose 5-phosphate
Step 2 of 3: 3-deoxy-8-phosphooctulonate synthase (EC 2.5.1.55). Genes: kdsA1 (SUTMEG_06260, A0A2Z6I8F4)
  D-arabinose 5-phosphate + phosphoenolpyruvate + H2O = 3-deoxy-alpha-D-manno-2-octulosonate-8-phosphate + phosphate [RHEA:14053]
